UMP biosynthesis via de novo pathway in Lautropia mirabilis ATCC 51599

Class: Pyrimidine metabolism. Proteins placed by automatic annotation (unreviewed entries).

Sub-pathway: (S)-dihydroorotate from bicarbonate
Step 1 of 3: carbamoyl-phosphate synthase (glutamine-hydrolyzing) (EC 6.3.5.5); glutaminase (EC 3.5.1.2). Genes: carA (HMPREF0551_1326, E7RXB3)
  hydrogencarbonate + L-glutamine + 2 ATP + H2O = carbamoyl phosphate + L-glutamate + 2 ADP + phosphate + 2 H(+) [RHEA:18633]
  L-glutamine + H2O = L-glutamate + NH4(+) [RHEA:15889]
Step 1 of 3: carbamoyl-phosphate synthase (glutamine-hydrolyzing) (EC 6.3.5.5); carbamoyl-phosphate synthase (ammonia) (EC 6.3.4.16). Genes: carB (HMPREF0551_1325, E7RXB2)
  hydrogencarbonate + L-glutamine + 2 ATP + H2O = carbamoyl phosphate + L-glutamate + 2 ADP + phosphate + 2 H(+) [RHEA:18633]
  hydrogencarbonate + NH4(+) + 2 ATP = carbamoyl phosphate + 2 ADP + phosphate + 2 H(+) [RHEA:18029]
Step 2 of 3: aspartate carbamoyltransferase (EC 2.1.3.2). Genes: pyrB (HMPREF0551_0049, E7RU83)
  carbamoyl phosphate + L-aspartate = N-carbamoyl-L-aspartate + phosphate + H(+) [RHEA:20013]
Step 3 of 3: dihydroorotase (EC 3.5.2.3). Genes: pyrC (HMPREF0551_1833, E7RYR9)
  (S)-dihydroorotate + H2O = N-carbamoyl-L-aspartate + H(+) [RHEA:24296]

Sub-pathway: orotate from (S)-dihydroorotate (quinone route)
Step 1 of 1: dihydroorotate dehydrogenase (quinone) (EC 1.3.5.2). Genes: pyrD (HMPREF0551_1248, E7RX35)
  (S)-dihydroorotate + a quinone = orotate + a quinol [RHEA:30187]

Sub-pathway: UMP from orotate
Step 1 of 2: orotate phosphoribosyltransferase (EC 2.4.2.10). Genes: pyrE (HMPREF0551_2290, E7S026)
  orotidine 5'-phosphate + diphosphate = orotate + 5-phospho-alpha-D-ribose 1-diphosphate [RHEA:10380]
Step 2 of 2: orotidine-5'-phosphate decarboxylase (EC 4.1.1.23). Genes: pyrF (HMPREF0551_0186, E7RUM0)
  orotidine 5'-phosphate + H(+) = UMP + CO2 [RHEA:11596]
